Organism: Metarhizium rileyi. Proteins placed by automatic annotation (unreviewed entries).

Member. Genes: NOR_00684 (A0A167KRJ8)
  GTP + H2O = GDP + phosphate + H(+) [RHEA:19669]
Other members. Genes: NOR_04011 (A0A162JMN8)

Pathway: selenocysteinyl-tRNA(Sec) biosynthesis (aminoacyl-trna biosynthesis) in Metarhizium rileyi.
